Organism: Sulfobacillus acidophilus DSM 10332. Proteins placed by automatic annotation (unreviewed entries).

Sub-pathway: cob(II)yrinate a,c-diamide from sirohydrochlorin (anaerobic route)
Step 6 of 10: cobalt-precorrin-5B (C(1))-methyltransferase (EC 2.1.1.195). Genes: cbiD (Sulac_2287, G8TU85)
  Co-precorrin-5B + S-adenosyl-L-methionine = Co-precorrin-6A + S-adenosyl-L-homocysteine [RHEA:26285]
Step 10 of 10: cobyrinate a,c-diamide synthase (glutamine-hydrolyzing) (EC 6.3.5.11). Genes: cbiA (Sulac_2282, G8TU80)
  cob(II)yrinate + 2 L-glutamine + 2 ATP + 2 H2O = cob(II)yrinate a,c diamide + 2 L-glutamate + 2 ADP + 2 phosphate + 2 H(+) [RHEA:26289]

Sub-pathway: adenosylcobalamin from cob(II)yrinate a,c-diamide
Step 2 of 7: corrinoid adenosyltransferase (EC 2.5.1.17). Genes: Sulac_2536 (G8TWK9), Sulac_2582 (G8TWQ5)
  2 cob(II)yrinate a,c diamide + reduced [electron-transfer flavoprotein] + 2 ATP = 2 adenosylcob(III)yrinate a,c-diamide + 2 triphosphate + oxidized [electron-transfer flavoprotein] + 3 H(+) [RHEA:11528]
  2 cob(II)alamin + reduced [electron-transfer flavoprotein] + 2 ATP = 2 adenosylcob(III)alamin + 2 triphosphate + oxidized [electron-transfer flavoprotein] + 3 H(+) [RHEA:28671]
Step 5 of 7: adenosylcobinamide-phosphate guanylyltransferase (EC 2.7.7.62); adenosylcobinamide kinase (EC 2.7.1.156). Genes: Sulac_1091 (G8TU00)
  adenosylcob(III)inamide phosphate + GTP + H(+) = adenosylcob(III)inamide-GDP + diphosphate [RHEA:22712]
  adenosylcob(III)inamide + ATP = adenosylcob(III)inamide phosphate + ADP + H(+) [RHEA:15769]
  adenosylcob(III)inamide + GTP = adenosylcob(III)inamide phosphate + GDP + H(+) [RHEA:15765]
Step 7 of 7: adenosylcobinamide-GDP ribazoletransferase (EC 2.7.8.26). Genes: cobS (Sulac_1094, G8TU03)
  alpha-ribazole 5'-phosphate + adenosylcob(III)inamide-GDP = adenosylcob(III)alamin 5'-phosphate + GMP + H(+) [RHEA:23560]
  alpha-ribazole + adenosylcob(III)inamide-GDP = adenosylcob(III)alamin + GMP + H(+) [RHEA:16049]

Not placed at a step:
Other members. Genes: cobQ (Sulac_1092, G8TU01), cobD (Sulac_1093, G8TU02), Sulac_2284 (G8TU82), Sulac_2285 (G8TU83), Sulac_2286 (G8TU84), Sulac_2288 (G8TU86), Sulac_2289 (G8TU87), Sulac_2290 (G8TU88)

Pathway: adenosylcobalamin biosynthesis (cofactor biosynthesis) in Sulfobacillus acidophilus DSM 10332.
